Cell division > cell cycle organisation > chromatin condensation > condensin I/II complex > component *(CAP-C/SMC4)
Solanum tuberosum, MapMan bin assignment (Mercator4 v7, UniTato)

Identifier: 12.2.2.1.1
Parent bin: Cell division > cell cycle organisation > chromatin condensation > condensin I/II complex

Genes assigned to this bin (1):
- Soltu.DM.02G031710
